# Propanoate metabolism - Arcobacter defluvii
KEGG pathway adz00640
Organism: Arcobacter defluvii (Prokaryotes > Bacteria > Campylobacterota > Arcobacter)
Projected from a reference pathway through KEGG orthologs, so not all of it need apply to this organism.
Class: Metabolism > Carbohydrate metabolism

[Methylcitrate cycle (module M00982, partly present)]
1. Oxaloacetate + Propanoyl-CoA <=> 2-Methylcitrate. 2-Methylcitrate + CoA <=> Propanoyl-CoA + Oxaloacetate + H2O (R00931, EC 2.3.3.5). Catalysed by 2-methylcitrate synthase: prpC (ADFLV_0436).
2. 2-Methylcitrate => 2-Methyl-trans-aconitate. 2-Methylcitrate <=> 2-Methyl-trans-aconitate + H2O (R11263, EC 4.2.1.117). Catalysed by 2-methylcitrate dehydratase (2-methyl-trans-aconitate forming): acnD (ADFLV_0435).
3. 2-Methyl-trans-aconitate <=> (Z)-But-2-ene-1,2,3-tricarboxylate (R11264, EC 5.3.3.-). Catalysed by 2-methylaconitate isomerase: prpF (ADFLV_0434).
4. (Z)-But-2-ene-1,2,3-tricarboxylate <=> (2S,3R)-3-Hydroxybutane-1,2,3-tricarboxylate. (2S,3R)-3-Hydroxybutane-1,2,3-tricarboxylate <=> (Z)-But-2-ene-1,2,3-tricarboxylate + H2O (R04425, EC 4.2.1.99). Catalysed by aconitate hydratase 2 / 2-methylisocitrate dehydratase: acnB (ADFLV_1954).
5. (2S,3R)-3-Hydroxybutane-1,2,3-tricarboxylate <=> Succinate. (2S,3R)-3-Hydroxybutane-1,2,3-tricarboxylate <=> Pyruvate + Succinate (R00409, EC 4.1.3.30). Catalysed by methylisocitrate lyase: prpB (ADFLV_0437).
6. Succinate => Fumarate. Reaction R02164. No gene is listed for this step.
7. Fumarate => (S)-Malate. (S)-Malate <=> Fumarate + H2O (R01082, EC 4.2.1.2). Catalysed by fumarate hydratase, class I: fumA (ADFLV_2470); fumarate hydratase, class II: fumC (ADFLV_0864).
8. (S)-Malate => Oxaloacetate. (S)-Malate + NAD+ <=> Oxaloacetate + NADH + H+ (R00342, EC 1.1.1.37). Catalysed by malate dehydrogenase: mdh1 (ADFLV_1387), mdh2 (ADFLV_2558). Alternatively: (S)-Malate + Quinone <=> Oxaloacetate + Hydroquinone (R00361, EC 1.1.5.4). Catalysed by malate dehydrogenase (quinone): mqo (ADFLV_0662).

[Further reactions]
Propenoyl-CoA <=> 3-Hydroxypropionyl-CoA. 3-Hydroxypropionyl-CoA <=> Propenoyl-CoA + H2O (R03045, EC 4.2.1.17). Catalysed by 3-hydroxyacyl-CoA dehydrogenase / enoyl-CoA hydratase / 3-hydroxybutyryl-CoA epimerase: fadJ (ADFLV_1960).
Propanoyl-CoA <=> Propionyladenylate. Propionyladenylate + CoA <=> AMP + Propanoyl-CoA (R00926, EC 6.2.1.1). Catalysed by acetyl-CoA synthetase: ADFLV_2467.
Propionyladenylate <=> Propanoate. ATP + Propanoate <=> Diphosphate + Propionyladenylate (R01354, EC 6.2.1.1). Catalysed by acetyl-CoA synthetase: ADFLV_2467.
Propanoyl-CoA => 2-Oxobutanoate. 2 Oxidized ferredoxin + 2-Oxobutanoate + CoA <=> 2 Reduced ferredoxin + Propanoyl-CoA + CO2 + 2 H+ (R01199, EC 1.2.7.1). Catalysed by pyruvate ferredoxin oxidoreductase alpha subunit: porA (ADFLV_0238); pyruvate ferredoxin oxidoreductase beta subunit: porB (ADFLV_0237); pyruvate ferredoxin oxidoreductase delta subunit: porD (ADFLV_0239); pyruvate ferredoxin oxidoreductase gamma subunit: porG (ADFLV_0240).
Propanoyl phosphate <=> Propanoyl-CoA. Propanoyl-CoA + Orthophosphate <=> Propanoyl phosphate + CoA (R00921, EC 2.3.1.8). Catalysed by phosphate acetyltransferase: pta (ADFLV_0638).
Enzyme N6-(dihydrolipoyl)lysine => Enzyme N6-(lipoyl)lysine. Enzyme N6-(dihydrolipoyl)lysine + NAD+ <=> Enzyme N6-(lipoyl)lysine + NADH + H+ (R07618, EC 1.8.1.4). Catalysed by dihydrolipoyl dehydrogenase: lpdA (ADFLV_1737).
Propanoate <=> Propanoyl phosphate. ATP + Propanoate <=> ADP + Propanoyl phosphate (R01353, EC 2.7.2.1). Catalysed by acetate kinase: ackA1 (ADFLV_0637), ackA2 (ADFLV_0639), ackA3 (ADFLV_0640).
Propenoyl-CoA => Propanoyl-CoA. Propanoyl-CoA + NADP+ <=> Propenoyl-CoA + NADPH + H+ (R00919, EC 1.3.1.-). Catalysed by acrylyl-CoA reductase (NADPH): ADFLV_0102.
Acetyl-CoA => Malonyl-CoA. ATP + Acetyl-CoA + HCO3- <=> ADP + Orthophosphate + Malonyl-CoA (R00742, EC 6.4.1.2). Catalysed by acetyl-CoA carboxylase, biotin carboxylase subunit: accC (ADFLV_0123); acetyl-CoA carboxylase carboxyl transferase subunit alpha: accA (ADFLV_2665); acetyl-CoA carboxylase carboxyl transferase subunit beta: accD (ADFLV_0599); acetyl-CoA carboxylase biotin carboxyl carrier protein: accB (ADFLV_0122).
Methylglyoxal => Hydroxyacetone. Methylglyoxal + NADPH + H+ <=> Hydroxyacetone + NADP+ (R02528, EC 1.1.1.-). Catalysed by NADP-dependent alcohol dehydrogenase: ADFLV_0217, ADFLV_1396.
